# Butanoate metabolism - Andreesenella acetica
KEGG pathway cace00650
Organism: Andreesenella acetica (Prokaryotes > Bacteria > Clostridia > Andreesenella)
Projected from a reference pathway through KEGG orthologs, so not all of it need apply to this organism.
Class: Metabolism > Carbohydrate metabolism

Reactions
  Acetyl-CoA <=> Acetoacetyl-CoA. 2 Acetyl-CoA <=> CoA + Acetoacetyl-CoA (R00238, EC 2.3.1.9). Catalysed by acetyl-CoA C-acetyltransferase: thlA (CACET_c04300).
  4-Aminobutanoate <=> Succinate semialdehyde. 4-Aminobutanoate + 2-Oxoglutarate <=> Succinate semialdehyde + L-Glutamate (R01648, EC 2.6.1.19). Catalysed by 4-aminobutyrate aminotransferase / (S)-3-amino-2-methylpropionate transaminase / 5-aminovalerate transaminase: gabT (CACET_c16170).
  Acetoacetyl-CoA <=> Acetoacetate. Acetoacetyl-CoA + Acetate <=> Acetoacetate + Acetyl-CoA (R01359, EC 2.8.3.8). Catalysed by acetate CoA/acetoacetate CoA-transferase alpha subunit: ctfA (CACET_c04240); acetate CoA/acetoacetate CoA-transferase beta subunit: ctfB (CACET_c04250).
  (R)-Malate <=> Pyruvate. (R)-Malate + NAD+ <=> Pyruvate + CO2 + NADH + H+ (R00215, EC 1.1.1.83). Catalysed by tartrate dehydrogenase/decarboxylase / D-malate dehydrogenase: ycsA (CACET_c33550).
  Pyruvate => Acetyl-CoA. Acetyl-CoA + Formate <=> CoA + Pyruvate (R00212, EC 2.3.1.54). Catalysed by formate C-acetyltransferase: pflB (CACET_c15070).
  Pyruvate => (S)-2-Acetolactate. (S)-2-Acetolactate + CO2 <=> 2 Pyruvate (R00226, EC 2.2.1.6). Catalysed by acetolactate synthase I/II/III large subunit: ilvB1 (CACET_c09920), ilvB2 (CACET_c24200); acetolactate synthase I/III small subunit: ilvH (CACET_c09850), ilvA2 (CACET_c24190).
  (R)-Acetoin <=> (R,R)-Butane-2,3-diol. (R,R)-Butane-2,3-diol + NAD+ <=> (R)-Acetoin + NADH + H+ (R02946, EC 1.1.1.4). Catalysed by (R,R)-butanediol dehydrogenase / meso-butanediol dehydrogenase / diacetyl reductase: bdhA (CACET_c04920).
  Diacetyl => (R)-Acetoin. (R)-Acetoin + NAD+ <=> Diacetyl + NADH + H+ (R02855, EC 1.1.1.303). Catalysed by (R,R)-butanediol dehydrogenase / meso-butanediol dehydrogenase / diacetyl reductase: bdhA.
  Pyruvate => Acetyl-CoA. 2 Reduced ferredoxin + Acetyl-CoA + CO2 + 2 H+ <=> 2 Oxidized ferredoxin + Pyruvate + CoA (R01196, EC 1.2.7.1, 1.2.7.11). Catalysed by pyruvate ferredoxin oxidoreductase alpha subunit: CACET_c05520, porA (CACET_c25340); pyruvate ferredoxin oxidoreductase beta subunit: porB1 (CACET_c05530), porB2 (CACET_c25350); pyruvate ferredoxin oxidoreductase delta subunit: porD1 (CACET_c05510), porD2 (CACET_c25370); pyruvate ferredoxin oxidoreductase gamma subunit: porG1 (CACET_c05500), porG2 (CACET_c25360); 2-oxoglutarate/2-oxoacid ferredoxin oxidoreductase subunit alpha: CACET_c34910, CACET_c37970; 2-oxoglutarate/2-oxoacid ferredoxin oxidoreductase subunit beta: CACET_c34900, CACET_c37960; pyruvate-ferredoxin/flavodoxin oxidoreductase: nifJ1 (CACET_c10140), nifJ2 (CACET_c37600).
  Butanal => Butanoyl-CoA. Butanal + CoA + NAD+ <=> Butanoyl-CoA + NADH + H+ (R01172, EC 1.2.1.10). Catalysed by acetaldehyde dehydrogenase (acetylating): CACET_c04020, CACET_c30080.
  Butanoyl-CoA <=> Butanoylphosphate. Butanoyl-CoA + Orthophosphate <=> CoA + Butanoylphosphate (R01174, EC 2.3.1.19). Catalysed by phosphate butyryltransferase: ptb2 (CACET_c34950).
  Butanoyl-CoA <=> Butanoic acid. Butanoyl-CoA + Acetate <=> Butanoic acid + Acetyl-CoA (R01179, EC 2.8.3.8). Catalysed by acetate CoA/acetoacetate CoA-transferase alpha subunit: ctfA; acetate CoA/acetoacetate CoA-transferase beta subunit: ctfB.
  Butanoic acid <=> Butanoylphosphate. ATP + Butanoic acid <=> ADP + Butanoylphosphate (R01688, EC 2.7.2.7). Catalysed by butyrate kinase: buk1 (CACET_c34940), buk2 (CACET_c34960), buk3 (CACET_c37990).
  (S)-3-Hydroxybutanoyl-CoA <=> Acetoacetyl-CoA. (S)-3-Hydroxybutanoyl-CoA + NADP+ <=> Acetoacetyl-CoA + NADPH + H+ (R01976, EC 1.1.1.157). Catalysed by 3-hydroxybutyryl-CoA dehydrogenase: hbd (CACET_c04280).
  2-Hydroxyglutarate <=> 2-Hydroxyglutaryl-CoA. Acetyl-CoA + 2-Hydroxyglutarate <=> Acetate + 2-Hydroxyglutaryl-CoA (R04000, EC 2.8.3.12). Catalysed by glutaconate CoA-transferase, subunit A: gctA (CACET_c03500); glutaconate CoA-transferase, subunit B: catJ (CACET_c03510).
  Glutaconyl-1-CoA => Crotonoyl-CoA. Glutaconyl-1-CoA <=> Crotonoyl-CoA + CO2 (R03028, EC 1.3.8.6, 7.2.4.5). Catalysed by carboxybiotin decarboxylase: gcdB (CACET_c36760); glutaconyl-CoA/methylmalonyl-CoA decarboxylase subunit gamma: CACET_c36770; glutaconyl-CoA/methylmalonyl-CoA decarboxylase subunit delta: CACET_c36780.
  meso-2,3-Butanediol <=> (S)-Acetoin. meso-2,3-Butanediol + NAD+ <=> (S)-Acetoin + NADH + H+ (R10504, EC 1.1.1.-). Catalysed by (R,R)-butanediol dehydrogenase / meso-butanediol dehydrogenase / diacetyl reductase: bdhA.

Compounds on the reference map, across all species
Pyruvate; Acetyl-CoA; L-Glutamate; 2-Oxoglutarate; Succinate; Succinyl-CoA; Fumarate; Methanol; Butanoyl-CoA; Acetoacetate; Acetone; Succinate semialdehyde; Butanoic acid; Acetoacetyl-CoA; 4-Aminobutanoate; (S)-3-Hydroxy-3-methylglutaryl-CoA; (R)-Malate; Diacetyl; (R)-Acetoin; Crotonoyl-CoA; 4-Hydroxybutanoic acid; (R)-3-Hydroxybutanoate; (S)-3-Hydroxybutanoyl-CoA; Maleic acid; Butanal; (S)-Acetoin; Propan-2-ol; Vinylacetyl-CoA; Glutaconyl-1-CoA; Butanoylphosphate; 2-Hydroxyglutarate; (R,R)-Butane-2,3-diol; (S,S)-Butane-2,3-diol; 2-Hydroxyglutaryl-CoA; (R)-3-Hydroxybutanoyl-CoA; (R)-3-((R)-3-Hydroxybutanoyloxy)butanoate; (S)-2-Acetolactate; 1-Butanol; Poly-beta-hydroxybutyrate; 3-Butynoate; 3-Butyn-1-al; 3-Butyn-1-ol; 4-Hydroxybutyryl-CoA; Methyl acetate; meso-2,3-Butanediol; Propane; Butane

Related pathways
  Glycolysis / Gluconeogenesis; Citrate cycle (TCA cycle); Alanine, aspartate and glutamate metabolism; Arginine and proline metabolism; Pyruvate metabolism; Vitamin B6 metabolism
